Peroxisome - Corynebacterium pseudogenitalium
KEGG pathway cpsl04146
Organism: Corynebacterium pseudogenitalium (Prokaryotes > Bacteria > Actinomycetota > Corynebacterium)
Genes are placed on KEGG's reference pathway by orthology. The organism may not use every step.
Only part of this genome's gene assignments is listed here.
Class: Cellular Processes > Transport and catabolism

Peroxisomes are essential organelles that play a key role in redox signalling and lipid homeostasis. They contribute to many crucial metabolic processes such as fatty acid oxidation, biosynthesis of ether lipids and free radical detoxification. The biogenesis of peroxisomes starts with the early peroxins PEX3, PEX16 and PEX19 and proceeds via several steps. The import of membrane proteins into peroxisomes needs PEX19 for recognition, targeting and insertion via docking at PEX3. Matrix proteins in the cytosol are recognized by peroxisomal targeting signals (PTS) and transported to the docking complex at the peroxisomal membrane. Peroxisomes' deficiencies lead to severe and often fatal inherited peroxisomal disorders (PD). PDs are usually classified in two groups. The first group is disorders of peroxisome biogenesis which include Zellweger syndrome, and the second group is single peroxisomal enzyme deficiencies.

[Genes]
* KBP54_01170: long-chain-fatty-acid--CoA ligase [K01897; EC 6.2.1.3]
